Phenylpropanoid biosynthesis in Canis familiaris
Subsystem of Path2Models BMID000000141291, a genome-scale metabolic model of Canis familiaris. It holds 3 reactions and 1 gene.
The model assigns no subsystems; reactions are grouped by the KEGG pathway of their KEGG reaction, so a group may be only a fragment of its pathway. Arrows are two-way because the pipeline did not curate directions.

1. Donor:hydrogen-peroxide oxidoreductase, EC 1.11.1.21, 1.11.1.7
   4-hydroxycinnamyl alcohol ⇌ p-hydroxyphenyl lignin  (intracellular)
   Genes: PRDX6

2. Donor:hydrogen-peroxide oxidoreductase, EC 1.11.1.21, 1.11.1.7
   coniferol ⇌ guaiacyl lignin  (intracellular)
   Genes: PRDX6

3. Donor:hydrogen-peroxide oxidoreductase, EC 1.11.1.21, 1.11.1.7
   sinapyl alcohol ⇌ syringal lignin  (intracellular)
   Genes: PRDX6